Heme biosynthesis in Rahnella aceris Y9602

Genome GCF_000187705.1 (Gammaproteobacteria); 13 of 14 orthologous groups present.

- GlnS, Glutamyl-tRNA synthetase (COG0008; EC 6.1.1.17): RAHAQ_RS05650 (WP_013574447.1, 472 aa), RAHAQ_RS15785 (WP_013576472.1, 556 aa), RAHAQ_RS18185 (WP_013576944.1, 291 aa)
- HemA, Glutamyl-tRNA reductase (COG0373; EC 1.2.1.70): RAHAQ_RS11335 (WP_013575588.1, 420 aa)
- HemL, Glutamate-1-semialdehyde aminotransferase (COG0001; EC 5.4.3.8): RAHAQ_RS18135 (WP_013576934.1, 426 aa)
- HemB, Delta-aminolevulinic acid dehydratase (porphobilinogen synthase) (COG0113; EC 4.2.1.24): RAHAQ_RS13580 (WP_013576038.1, 324 aa)
- HemC, Porphobilinogen deaminase (COG0181; EC 2.5.1.61): RAHAQ_RS21145 (WP_013577521.1, 313 aa)
- HemD, Uroporphyrinogen-III synthase (COG1587; EC 4.2.1.75): RAHAQ_RS21150 (WP_013577522.1, 249 aa)
- HemE, Uroporphyrinogen-III decarboxylase (COG0407; EC 4.1.1.37): RAHAQ_RS20485 (WP_013577399.1, 354 aa)
- HemF, Coproporphyrinogen III oxidase, oxygen-dependent (COG0408; EC 1.3.3.3): RAHAQ_RS05485 (WP_013574417.1, 316 aa)
- HemN, Coproporphyrinogen III oxidase, SAM-dependent (COG0635; EC 1.3.98.3): RAHAQ_RS17630 (WP_013576835.1, 378 aa), RAHAQ_RS21885 (WP_013577655.1, 457 aa), RAHAQ_RS24165 (WP_013578110.1, 441 aa)
- FldA, Protoporphyrinogen IX dehydrogenase (menaquionone) (COG0716; EC 1.3.5.3): RAHAQ_RS03905 (WP_013574110.1, 172 aa), RAHAQ_RS04305 (WP_013574188.1, 149 aa), RAHAQ_RS15765 (WP_013576468.1, 175 aa), RAHAQ_RS22010 (WP_013577675.1, 147 aa)
- HemJ, Protoporphyrinogen oxidase HemJ (COG1981; EC 1.3.99.-): RAHAQ_RS11710 (WP_013575664.1, 143 aa)
- HemH, Protoheme ferro-lyase (ferrochelatase) (COG0276; EC 4.99.1.1): RAHAQ_RS16425 (WP_013576595.1, 320 aa)
- CysG2, Siroheme synthase (precorrin-2 oxidase/ferrochelatase domain) (COG1648; EC 1.3.1.76): RAHAQ_RS01350 (WP_013573622.1, 464 aa), RAHAQ_RS03355 (WP_013574007.1, 474 aa)
Not found in this genome: HemY (COG1232)
